Regulon: Eucgr.G03385 targets
Species: Eucalyptus grandis
Database: PlantRegMap
Method: promoter scan with the factor's binding motif, no further support

Genes with the motif in their promoter (1566):
Eucgr.J01410 Eucgr.B03894 Eucgr.K01994 Eucgr.F01321 Eucgr.J02717 Eucgr.G01769 Eucgr.F01688 Eucgr.E00637 Eucgr.G00405 Eucgr.C00948 Eucgr.F03740 Eucgr.G00417 Eucgr.G01363 Eucgr.B02905 Eucgr.L01450 Eucgr.B00931 Eucgr.G02693 Eucgr.J00631 Eucgr.K01047 Eucgr.C02690 Eucgr.G02434 Eucgr.K01680 Eucgr.G03338 Eucgr.I00280 Eucgr.B02427
Eucgr.D01851 Eucgr.H00072 Eucgr.F02502 Eucgr.G02149 Eucgr.E03435 Eucgr.C00583 Eucgr.H00214 Eucgr.C00253 Eucgr.H04468 Eucgr.I00317 Eucgr.K02455 Eucgr.C03130 Eucgr.K02547 Eucgr.B03307 Eucgr.D02464 Eucgr.F00509 Eucgr.D02158 Eucgr.A02230 Eucgr.H04729 Eucgr.J01936 Eucgr.J02610 Eucgr.J00263 Eucgr.I00741 Eucgr.I00572 Eucgr.E03990
Eucgr.F04031 Eucgr.F02557 Eucgr.I02542 Eucgr.A01589 Eucgr.C03121 Eucgr.I02801 Eucgr.B03669 Eucgr.G01121 Eucgr.B03746 Eucgr.E02068 Eucgr.A00617 Eucgr.E03468 Eucgr.J01799 Eucgr.I00923 Eucgr.B00059 Eucgr.J02897 Eucgr.J01212 Eucgr.B02066 Eucgr.K01046 Eucgr.H00829 Eucgr.F03230 Eucgr.D02491 Eucgr.J01128 Eucgr.B00578 Eucgr.F03732
Eucgr.J00034 Eucgr.C02178 Eucgr.I00124 Eucgr.C01695 Eucgr.J03176 Eucgr.E00679 Eucgr.B01561 Eucgr.C01948 Eucgr.K00592 Eucgr.F01785 Eucgr.K03028 Eucgr.F02803 Eucgr.D02461 Eucgr.H03644 Eucgr.C04263 Eucgr.I01246 Eucgr.A02820 Eucgr.G02172 Eucgr.E00010 Eucgr.K03440 Eucgr.C03287 Eucgr.L01987 Eucgr.A00724 Eucgr.K00960 Eucgr.J02352
Eucgr.I00179 Eucgr.B01147 Eucgr.J00790 Eucgr.A02361 Eucgr.F03063 Eucgr.I01575 Eucgr.B00742 Eucgr.C01989 Eucgr.I01360 Eucgr.B03330 Eucgr.C02668 Eucgr.C04372 Eucgr.F02831 Eucgr.J02334 Eucgr.H01837 Eucgr.C03951 Eucgr.E02263 Eucgr.B00961 Eucgr.C04204 Eucgr.B02027 Eucgr.J00943 Eucgr.F03092 Eucgr.K01566 Eucgr.J00686 Eucgr.A01448
Eucgr.B03390 Eucgr.G00449 Eucgr.H04250 Eucgr.F02788 Eucgr.H03220 Eucgr.A02857 Eucgr.C00731 Eucgr.B03294 Eucgr.E02301 Eucgr.A01021 Eucgr.K03246 Eucgr.B00524 Eucgr.B03564 Eucgr.K02081 Eucgr.H03286 Eucgr.I01134 Eucgr.F04280 Eucgr.J00597 Eucgr.K03149 Eucgr.L00046 Eucgr.G01703 Eucgr.D02639 Eucgr.J01628 Eucgr.J02681 Eucgr.D01878
Eucgr.E00441 Eucgr.J00643 Eucgr.I00797 Eucgr.H02633 Eucgr.I00974 Eucgr.A00607 Eucgr.H03319 Eucgr.G02798 Eucgr.L02364 Eucgr.H02547 Eucgr.E02673 Eucgr.C00764 Eucgr.A01345 Eucgr.F03628 Eucgr.B02075 Eucgr.B03341 Eucgr.E01042 Eucgr.G00649 Eucgr.E03044 Eucgr.B02923 Eucgr.G00408 Eucgr.E01071 Eucgr.A01142 Eucgr.H03443 Eucgr.J01435
Eucgr.B00638 Eucgr.K03030 Eucgr.H02931 Eucgr.B03535 Eucgr.G02887 Eucgr.B03219 Eucgr.H04880 Eucgr.C03823 Eucgr.E00315 Eucgr.E04302 Eucgr.C02472 Eucgr.A00785 Eucgr.A02751 Eucgr.C02541 Eucgr.J01931 Eucgr.C04203 Eucgr.F01770 Eucgr.C02267 Eucgr.K02378 Eucgr.G02313 Eucgr.C04207 Eucgr.K01487 Eucgr.L02345 Eucgr.H03881 Eucgr.A02505
Eucgr.E00917 Eucgr.G02359 Eucgr.B02133 Eucgr.H01959 Eucgr.E01163 Eucgr.H02213 Eucgr.G00579 Eucgr.F03387 Eucgr.L03410 Eucgr.D01485 Eucgr.B03802 Eucgr.I02190 Eucgr.J00036 Eucgr.I02290 Eucgr.A02823 Eucgr.B00635 Eucgr.L00804 Eucgr.L03019 Eucgr.G02362 Eucgr.A01225 Eucgr.K02450 Eucgr.I01994 Eucgr.J00637 Eucgr.A02023 Eucgr.F04467
Eucgr.G02623 Eucgr.C02493 Eucgr.I02771 Eucgr.E04249 Eucgr.B01143 Eucgr.I01168 Eucgr.B01054 Eucgr.A00692 Eucgr.C03294 Eucgr.F02608 Eucgr.F03560 Eucgr.A01785 Eucgr.I02072 Eucgr.C01423 Eucgr.C00349 Eucgr.F03130 Eucgr.B02520 Eucgr.B02864 Eucgr.I01757 Eucgr.I02625 Eucgr.C02594 Eucgr.K02878 Eucgr.I02774 Eucgr.D02430 Eucgr.C00351
Eucgr.H02383 Eucgr.B02320 Eucgr.B01545 Eucgr.H01211 Eucgr.D01779 Eucgr.B03423 Eucgr.H04676 Eucgr.D01635 Eucgr.E04040 Eucgr.F01707 Eucgr.K02768 Eucgr.A02128 Eucgr.D01170 Eucgr.D00387 Eucgr.H04750 Eucgr.C01391 Eucgr.K03116 Eucgr.K01270 Eucgr.I02705 Eucgr.A00820 Eucgr.D01682 Eucgr.L03082 Eucgr.E01302 Eucgr.H04149 Eucgr.C01660
Eucgr.D00982 Eucgr.J00393 Eucgr.B00174 Eucgr.F02878 Eucgr.C03308 Eucgr.B00265 Eucgr.C01871 Eucgr.I01790 Eucgr.B00098 Eucgr.E00896 Eucgr.H02906 Eucgr.L01167 Eucgr.C03136 Eucgr.E02624 Eucgr.F03484 Eucgr.H04719 Eucgr.K02748 Eucgr.K00965 Eucgr.J00634 Eucgr.D01126 Eucgr.K03270 Eucgr.F03619 Eucgr.B01744 Eucgr.H02787 Eucgr.E00669
Eucgr.F02865 Eucgr.H05051 Eucgr.E01777 Eucgr.J02002 Eucgr.B02783 Eucgr.I01826 Eucgr.K02947 Eucgr.G03310 Eucgr.D00291 Eucgr.H03408 Eucgr.E03413 Eucgr.B00108 Eucgr.F02995 Eucgr.H01971 Eucgr.K03150 Eucgr.F02575 Eucgr.K01340 Eucgr.C02388 Eucgr.J03136 Eucgr.F04127 Eucgr.F04478 Eucgr.J01994 Eucgr.E02480 Eucgr.B03505 Eucgr.L01293
Eucgr.B01403 Eucgr.E02071 Eucgr.C04210 Eucgr.B00435 Eucgr.I02404 Eucgr.H01279 Eucgr.K02478 Eucgr.A01819 Eucgr.H04686 Eucgr.G02418 Eucgr.F02296 Eucgr.G01929 Eucgr.F00042 Eucgr.H02116 Eucgr.G01491 Eucgr.E02080 Eucgr.G01398 Eucgr.L00152 Eucgr.I01974 Eucgr.G01417 Eucgr.D02090 Eucgr.F00232 Eucgr.C03019 Eucgr.F01547 Eucgr.A00842
Eucgr.I00880 Eucgr.C02482 Eucgr.A02538 Eucgr.A00395 Eucgr.I01925 Eucgr.D02465 Eucgr.C03413 Eucgr.F03676 Eucgr.I00463 Eucgr.E00658 Eucgr.K02556 Eucgr.I00326 Eucgr.L01497 Eucgr.G02548 Eucgr.C00808 Eucgr.K02749 Eucgr.G03162 Eucgr.L00270 Eucgr.K03449 Eucgr.K02057 Eucgr.G01359 Eucgr.G01572 Eucgr.L00250 Eucgr.F02922 Eucgr.C02348
Eucgr.E02065 Eucgr.A02022 Eucgr.J01429 Eucgr.H01235 Eucgr.K01359 Eucgr.I00379 Eucgr.L03626 Eucgr.K00944 Eucgr.I02231 Eucgr.G02472 Eucgr.A01214 Eucgr.K00908 Eucgr.H00591 Eucgr.F01458 Eucgr.J00434 Eucgr.D02102 Eucgr.C03320 Eucgr.K03038 Eucgr.F02494 Eucgr.B02157 Eucgr.A00525 Eucgr.F00054 Eucgr.L00687 Eucgr.K02285 Eucgr.I01765
Eucgr.I01928 Eucgr.B02272 Eucgr.H05010 Eucgr.I02284 Eucgr.G00519 Eucgr.A01608 Eucgr.F02219 Eucgr.E01216 Eucgr.E03667 Eucgr.F01358 Eucgr.E03980 Eucgr.I02344 Eucgr.C02143 Eucgr.J00337 Eucgr.F03181 Eucgr.B03948 Eucgr.H04568 Eucgr.E02434 Eucgr.H03102 Eucgr.J02135 Eucgr.H03927 Eucgr.H01928 Eucgr.B00870 Eucgr.E00008 Eucgr.G02351
Eucgr.H00332 Eucgr.I01716 Eucgr.F02016 Eucgr.B03690 Eucgr.K00395 Eucgr.E02069 Eucgr.G00657 Eucgr.E02323 Eucgr.F02864 Eucgr.I00218 Eucgr.H01472 Eucgr.J03031 Eucgr.H04463 Eucgr.E00278 Eucgr.D01235 Eucgr.A01407 Eucgr.B02316 Eucgr.D01036 Eucgr.G01787 Eucgr.K02890 Eucgr.C00191 Eucgr.A01969 Eucgr.G00550 Eucgr.G00745 Eucgr.G01780
Eucgr.C00352 Eucgr.F04299 Eucgr.J01747 Eucgr.B01170 Eucgr.C02168 Eucgr.G03328 Eucgr.C02426 Eucgr.L00235 Eucgr.F01513 Eucgr.H01679 Eucgr.D01632 Eucgr.B03427 Eucgr.H02040 Eucgr.E00471 Eucgr.D00512 Eucgr.E01069 Eucgr.J01140 Eucgr.D01123 Eucgr.B00040 Eucgr.C02841 Eucgr.C02500 Eucgr.E02408 Eucgr.E03989 Eucgr.J00140 Eucgr.G00420
Eucgr.A00974 Eucgr.I02657 Eucgr.J02808 Eucgr.K00401 Eucgr.K02946 Eucgr.A01159 Eucgr.K00878 Eucgr.B03141 Eucgr.J00617 Eucgr.I00395 Eucgr.K00230 Eucgr.H02582 Eucgr.H04752 Eucgr.L02122 Eucgr.D02009 Eucgr.C02831 Eucgr.G01957 Eucgr.B03663 Eucgr.F01363 Eucgr.L02031 Eucgr.C03837 Eucgr.A01477 Eucgr.K03159 Eucgr.L00694 Eucgr.A00674
Eucgr.D00032 Eucgr.A00613 Eucgr.F00366 Eucgr.E00639 Eucgr.F00134 Eucgr.G01513 Eucgr.D02219 Eucgr.E02181 Eucgr.I01502 Eucgr.B01963 Eucgr.K00911 Eucgr.J00414 Eucgr.I01278 Eucgr.K03095 Eucgr.C04212 Eucgr.F02295 Eucgr.F02298 Eucgr.A01136 Eucgr.F03138 Eucgr.C03645 Eucgr.C04056 Eucgr.H03327 Eucgr.F03877 Eucgr.J02416 Eucgr.H03880
Eucgr.H03471 Eucgr.F03356 Eucgr.B01855 Eucgr.F04466 Eucgr.B00957 Eucgr.E00677 Eucgr.A02874 Eucgr.F00222 Eucgr.G03396 Eucgr.L03092 Eucgr.H04220 Eucgr.F02164 Eucgr.I00670 Eucgr.I00014 Eucgr.H01234 Eucgr.G02924 Eucgr.G00150 Eucgr.D00116 Eucgr.L02704 Eucgr.C00646 Eucgr.B01712 Eucgr.E02415 Eucgr.B02510 Eucgr.H04733 Eucgr.J01438
Eucgr.B03812 Eucgr.G00614 Eucgr.J00069 Eucgr.C04213 Eucgr.K03004 Eucgr.A01316 Eucgr.H01569 Eucgr.E01072 Eucgr.F04423 Eucgr.C00175 Eucgr.C00268 Eucgr.B03337 Eucgr.C00246 Eucgr.D00632 Eucgr.C00813 Eucgr.E04153 Eucgr.J00105 Eucgr.K02304 Eucgr.C00770 Eucgr.I00180 Eucgr.D00352 Eucgr.H01681 Eucgr.J02181 Eucgr.I00555 Eucgr.C02310
Eucgr.A01144 Eucgr.J03076 Eucgr.D01484 Eucgr.I00512 Eucgr.A02519 Eucgr.C04211 Eucgr.H04045 Eucgr.E02364 Eucgr.B02747 Eucgr.G02868 Eucgr.J00768 Eucgr.B02710 Eucgr.B02029 Eucgr.F02187 Eucgr.H02796 Eucgr.L02702 Eucgr.J00047 Eucgr.L02370 Eucgr.F02167 Eucgr.J01706 Eucgr.G03063 Eucgr.E00766 Eucgr.F03698 Eucgr.E00327 Eucgr.C03470
Eucgr.B03922 Eucgr.A01968 Eucgr.J01772 Eucgr.F01856 Eucgr.K00454 Eucgr.J01778 Eucgr.G02403 Eucgr.I00095 Eucgr.K03307 Eucgr.I01569 Eucgr.A00832 Eucgr.J01566 Eucgr.J01565 Eucgr.C02307 Eucgr.C01819 Eucgr.H02679 Eucgr.F01039 Eucgr.F02232 Eucgr.L02938 Eucgr.H01922 Eucgr.L02949 Eucgr.F01149 Eucgr.J01278 Eucgr.F04128 Eucgr.D01681
Eucgr.L00001 Eucgr.J01466 Eucgr.E00899 Eucgr.L01204 Eucgr.C03104 Eucgr.H00884 Eucgr.C00442 Eucgr.D01559 Eucgr.B02181 Eucgr.A02113 Eucgr.C01733 Eucgr.E01611 Eucgr.C01400 Eucgr.C02018 Eucgr.B01509 Eucgr.C00749 Eucgr.C00958 Eucgr.I02436 Eucgr.J00415 Eucgr.B03853 Eucgr.K00927 Eucgr.L01988 Eucgr.I01959 Eucgr.B01392 Eucgr.A00421
Eucgr.J00278 Eucgr.F02374 Eucgr.L03458 Eucgr.G02652 Eucgr.J02482 Eucgr.H00885 Eucgr.J02183 Eucgr.A00394 Eucgr.H03531 Eucgr.K00912 Eucgr.F01050 Eucgr.B01123 Eucgr.H00212 Eucgr.F03161 Eucgr.A02323 Eucgr.C02674 Eucgr.K02531 Eucgr.B01517 Eucgr.H03462 Eucgr.I00279 Eucgr.B02197 Eucgr.J01757 Eucgr.L01099 Eucgr.D00552 Eucgr.C02419
Eucgr.E01469 Eucgr.F02568 Eucgr.H02934 Eucgr.G02874 Eucgr.B02169 Eucgr.J01326 Eucgr.C02914 Eucgr.J01018 Eucgr.E01259 Eucgr.F01569 Eucgr.C03219 Eucgr.B00258 Eucgr.B03313 Eucgr.L02437 Eucgr.D01943 Eucgr.I01187 Eucgr.F04439 Eucgr.A00405 Eucgr.H02532 Eucgr.B02495 Eucgr.J00326 Eucgr.C03587 Eucgr.A02400 Eucgr.F01834 Eucgr.F01100
Eucgr.F02020 Eucgr.F01409 Eucgr.A01282 Eucgr.A02548 Eucgr.F03189 Eucgr.A01039 Eucgr.H03043 Eucgr.K00803 Eucgr.G02858 Eucgr.B03493 Eucgr.K00329 Eucgr.C01686 Eucgr.H04173 Eucgr.C02275 Eucgr.F01588 Eucgr.I02181 Eucgr.C03262 Eucgr.C03891 Eucgr.H04699 Eucgr.B03585 Eucgr.H03879 Eucgr.G01174 Eucgr.K00726 Eucgr.E00115 Eucgr.C01282
Eucgr.C03552 Eucgr.A02184 Eucgr.B02247 Eucgr.L00885 Eucgr.F02082 Eucgr.K03348 Eucgr.E03426 Eucgr.D02450 Eucgr.H04432 Eucgr.B03471 Eucgr.C01959 Eucgr.C00765 Eucgr.F01905 Eucgr.C01524 Eucgr.A02346 Eucgr.A01957 Eucgr.C03942 Eucgr.H02930 Eucgr.E03870 Eucgr.C04209 Eucgr.H04213 Eucgr.L00728 Eucgr.H04136 Eucgr.I00929 Eucgr.C02938
Eucgr.F00333 Eucgr.A01991 Eucgr.K00412 Eucgr.B02933 Eucgr.E02228 Eucgr.I02791 Eucgr.J00958 Eucgr.A02190 Eucgr.C03088 Eucgr.F02197 Eucgr.B03967 Eucgr.K00871 Eucgr.A01908 Eucgr.C03678 Eucgr.B00299 Eucgr.D02349 Eucgr.B03033 Eucgr.I02805 Eucgr.H00995 Eucgr.I01597 Eucgr.I02701 Eucgr.L00470 Eucgr.C00775 Eucgr.I01727 Eucgr.J02054
Eucgr.G02771 Eucgr.H03641 Eucgr.C03239 Eucgr.J01849 Eucgr.I02390 Eucgr.A01559 Eucgr.I02589 Eucgr.G01042 Eucgr.A01187 Eucgr.H03336 Eucgr.K02331 Eucgr.B02275 Eucgr.H01477 Eucgr.H00823 Eucgr.C02751 Eucgr.C03610 Eucgr.A00872 Eucgr.H04727 Eucgr.A02806 Eucgr.E01593 Eucgr.I02105 Eucgr.B02648 Eucgr.F00745 Eucgr.H04905 Eucgr.A02461
Eucgr.F02806 Eucgr.F00032 Eucgr.H01056 Eucgr.J00384 Eucgr.J01857 Eucgr.G00029 Eucgr.D01010 Eucgr.B03687 Eucgr.F02235 Eucgr.K00047 Eucgr.G02549 Eucgr.K02032 Eucgr.J00680 Eucgr.B04030 Eucgr.L00170 Eucgr.H00746 Eucgr.E01894 Eucgr.J02428 Eucgr.F03017 Eucgr.B03328 Eucgr.A01622 Eucgr.E02063 Eucgr.E00054 Eucgr.J02928 Eucgr.E02414
Eucgr.B02033 Eucgr.I01128 Eucgr.B01491 Eucgr.A02110 Eucgr.I00111 Eucgr.B03226 Eucgr.E03449 Eucgr.E03726 Eucgr.H00275 Eucgr.D00404 Eucgr.B01357 Eucgr.F04186 Eucgr.F00686 Eucgr.B01999 Eucgr.K02714 Eucgr.G01705 Eucgr.K00918 Eucgr.J01608 Eucgr.G02982 Eucgr.H02045 Eucgr.F02943 Eucgr.E01952 Eucgr.I02698 Eucgr.E00661 Eucgr.K01290
Eucgr.F03833 Eucgr.B02633 Eucgr.C01440 Eucgr.C02742 Eucgr.E02291 Eucgr.H04001 Eucgr.L00362 Eucgr.G02491 Eucgr.F03311 Eucgr.D02320 Eucgr.A02680 Eucgr.J01189 Eucgr.E03453 Eucgr.B02709 Eucgr.H03553 Eucgr.L00865 Eucgr.K00407 Eucgr.H00075 Eucgr.D00173 Eucgr.G01646 Eucgr.C01612 Eucgr.C00665 Eucgr.L01778 Eucgr.E03904 Eucgr.F02083
Eucgr.D02141 Eucgr.H04033 Eucgr.E01250 Eucgr.B01211 Eucgr.H03865 Eucgr.E00479 Eucgr.D01397 Eucgr.D00405 Eucgr.B01868 Eucgr.E00117 Eucgr.L02678 Eucgr.K00786 Eucgr.K03203 Eucgr.B02145 Eucgr.C00083 Eucgr.H03925 Eucgr.C00582 Eucgr.I02709 Eucgr.C02198 Eucgr.E03922 Eucgr.H01534 Eucgr.D01658 Eucgr.K03060 Eucgr.C00524 Eucgr.H00501
Eucgr.H04906 Eucgr.K01658 Eucgr.G00354 Eucgr.L02237 Eucgr.I00054 Eucgr.C04208 Eucgr.H03182 Eucgr.D02019 Eucgr.H02576 Eucgr.F02276 Eucgr.J01378 Eucgr.H03331 Eucgr.C02424 Eucgr.H00568 Eucgr.A00097 Eucgr.A01960 Eucgr.L00518 Eucgr.H04431 Eucgr.E03472 Eucgr.A01333 Eucgr.I02113 Eucgr.I02327 Eucgr.H00969 Eucgr.C00122 Eucgr.J01830
Eucgr.G03373 Eucgr.C00897 Eucgr.K03408 Eucgr.G00959 Eucgr.A01409 Eucgr.A01304 Eucgr.C01562 Eucgr.C03391 Eucgr.F00442 Eucgr.L02491 Eucgr.A02984 Eucgr.L00886 Eucgr.B02723 Eucgr.D00033 Eucgr.A00882 Eucgr.B03051 Eucgr.E03982 Eucgr.E03875 Eucgr.A02975 Eucgr.F03054 Eucgr.C03675 Eucgr.I02785 Eucgr.G01954 Eucgr.A02728 Eucgr.I02362
Eucgr.E02032 Eucgr.E02759 Eucgr.E02148 Eucgr.C02137 Eucgr.C02680 Eucgr.C00155 Eucgr.H03883 Eucgr.K03570 Eucgr.B01717 Eucgr.F03797 Eucgr.H04691 Eucgr.A00828 Eucgr.A01259 Eucgr.A01451 Eucgr.L03582 Eucgr.F02375 Eucgr.D01674 Eucgr.I02714 Eucgr.H04907 Eucgr.A01184 Eucgr.A01805 Eucgr.B01030 Eucgr.B03886 Eucgr.L03669 Eucgr.D02404
Eucgr.E00323 Eucgr.J00569 Eucgr.F01986 Eucgr.E02383 Eucgr.A02881 Eucgr.K00758 Eucgr.D01358 Eucgr.E01050 Eucgr.E00544 Eucgr.C03670 Eucgr.C03047 Eucgr.I01566 Eucgr.D01435 Eucgr.B01292 Eucgr.J01040 Eucgr.H02729 Eucgr.F04276 Eucgr.L01955 Eucgr.H02964 Eucgr.A02430 Eucgr.G03126 Eucgr.L02920 Eucgr.K03350 Eucgr.B03415 Eucgr.C01647
Eucgr.K02924 Eucgr.B01149 Eucgr.I02702 Eucgr.D01919 Eucgr.I02699 Eucgr.G02975 Eucgr.H02047 Eucgr.D01768 Eucgr.K00882 Eucgr.F03976 Eucgr.K01948 Eucgr.G03314 Eucgr.G02302 Eucgr.E02728 Eucgr.H02338 Eucgr.F00659 Eucgr.E04336 Eucgr.K02840 Eucgr.C00034 Eucgr.B03691 Eucgr.K03298 Eucgr.H00730 Eucgr.C02044 Eucgr.B03031 Eucgr.I02256
Eucgr.A02320 Eucgr.K01353 Eucgr.F02254 Eucgr.I00287 Eucgr.G00045 Eucgr.E03230 Eucgr.L00251 Eucgr.K01136 Eucgr.B00515 Eucgr.G03292 Eucgr.D00005 Eucgr.G01293 Eucgr.L00817 Eucgr.K00054 Eucgr.K02007 Eucgr.B00542 Eucgr.J00545 Eucgr.F02804 Eucgr.L01156 Eucgr.A02825 Eucgr.E00488 Eucgr.J00124 Eucgr.C01895 Eucgr.H00306 Eucgr.C00332
Eucgr.J01386 Eucgr.K02271 Eucgr.H02846 Eucgr.E01003 Eucgr.I02117 Eucgr.A02227 Eucgr.F00196 Eucgr.C01789 Eucgr.B00143 Eucgr.H03856 Eucgr.G02886 Eucgr.J01955 Eucgr.C03826 Eucgr.L03232 Eucgr.K00649 Eucgr.B00567 Eucgr.A02929 Eucgr.A01426 Eucgr.C03718 Eucgr.H03382 Eucgr.G01182 Eucgr.I00964 Eucgr.C02387 Eucgr.I01513 Eucgr.J01791
Eucgr.K00670 Eucgr.H03228 Eucgr.C00153 Eucgr.L01981 Eucgr.C01112 Eucgr.G01978 Eucgr.H01918 Eucgr.K03129 Eucgr.G02576 Eucgr.B03096 Eucgr.J01079 Eucgr.E02771 Eucgr.L02786 Eucgr.H00842 Eucgr.C00546 Eucgr.H04897 Eucgr.A01137 Eucgr.H02832 Eucgr.H03746 Eucgr.F03306 Eucgr.J00676 Eucgr.L01965 Eucgr.C01000 Eucgr.K02641 Eucgr.H01652
Eucgr.G01405 Eucgr.J01041 Eucgr.E00270 Eucgr.A02459 Eucgr.F03499 Eucgr.C00190 Eucgr.J02063 Eucgr.K00907 Eucgr.B03154 Eucgr.B03280 Eucgr.H03764 Eucgr.B03334 Eucgr.B03205 Eucgr.I01515 Eucgr.C03980 Eucgr.E04268 Eucgr.A01433 Eucgr.F03059 Eucgr.B03801 Eucgr.H01008 Eucgr.D02204 Eucgr.C03356 Eucgr.E00036 Eucgr.G00541 Eucgr.A00422
Eucgr.D02374 Eucgr.D01880 Eucgr.I02135 Eucgr.D01551 Eucgr.E02191 Eucgr.K00092 Eucgr.K01320 Eucgr.G03146 Eucgr.F03535 Eucgr.E00044 Eucgr.H04010 Eucgr.H01278 Eucgr.J03178 Eucgr.G03197 Eucgr.J01137 Eucgr.J02036 Eucgr.I01022 Eucgr.A01370 Eucgr.J00424 Eucgr.K02613 Eucgr.H02313 Eucgr.C01302 Eucgr.F00198 Eucgr.H02520 Eucgr.G03014
Eucgr.I01241 Eucgr.A01571 Eucgr.C03007 Eucgr.H03058 Eucgr.C00642 Eucgr.B02572 Eucgr.L02923 Eucgr.F00237 Eucgr.J01063 Eucgr.C01838 Eucgr.B01577 Eucgr.H00012 Eucgr.H00128 Eucgr.G03003 Eucgr.D00987 Eucgr.L01507 Eucgr.K02916 Eucgr.D01910 Eucgr.J01210 Eucgr.D01948 Eucgr.A02240 Eucgr.L02773 Eucgr.E02372 Eucgr.G02778 Eucgr.A01826
Eucgr.H05090 Eucgr.A02283 Eucgr.K02237 Eucgr.E03637 Eucgr.D00281 Eucgr.I01784 Eucgr.E04309 Eucgr.J02186 Eucgr.G03105 Eucgr.D00219 Eucgr.C01353 Eucgr.I00349 Eucgr.A02882 Eucgr.K02960 Eucgr.C01644 Eucgr.H00330 Eucgr.D00762 Eucgr.K02987 Eucgr.A01397 Eucgr.G01129 Eucgr.H02300 Eucgr.E03389 Eucgr.I01277 Eucgr.A00973 Eucgr.K00605
Eucgr.H00018 Eucgr.C00787 Eucgr.E01944 Eucgr.D01759 Eucgr.D02438 Eucgr.L03719 Eucgr.E00774 Eucgr.C02687 Eucgr.K00562 Eucgr.D01143 Eucgr.F03470 Eucgr.K00558 Eucgr.K02264 Eucgr.J01765 Eucgr.B01757 Eucgr.A02136 Eucgr.C01396 Eucgr.H04253 Eucgr.G02050 Eucgr.L01976 Eucgr.F01505 Eucgr.H04617 Eucgr.G02547 Eucgr.D01984 Eucgr.C03192
Eucgr.B03146 Eucgr.G00727 Eucgr.G02452 Eucgr.K03561 Eucgr.J01707 Eucgr.H05015 Eucgr.A02330 Eucgr.L02074 Eucgr.G00512 Eucgr.D01288 Eucgr.C00367 Eucgr.J01908 Eucgr.H04007 Eucgr.D01366 Eucgr.C00736 Eucgr.L01003 Eucgr.J00180 Eucgr.K03039 Eucgr.K01212 Eucgr.F02541 Eucgr.H05127 Eucgr.K01489 Eucgr.B00086 Eucgr.D02498 Eucgr.A01488
Eucgr.E03236 Eucgr.C02259 Eucgr.D01333 Eucgr.A02012 Eucgr.H01616 Eucgr.D02489 Eucgr.H03982 Eucgr.G02824 Eucgr.E01825 Eucgr.F02256 Eucgr.K00775 Eucgr.F01977 Eucgr.D02327 Eucgr.C04011 Eucgr.E00593 Eucgr.A00414 Eucgr.K03539 Eucgr.G03198 Eucgr.B03822 Eucgr.H04146 Eucgr.J00559 Eucgr.K02311 Eucgr.F00077 Eucgr.H01678 Eucgr.B03333
Eucgr.B03289 Eucgr.J01564 Eucgr.A02457 Eucgr.H04473 Eucgr.K01765 Eucgr.A02595 Eucgr.H03141 Eucgr.A01505 Eucgr.D00683 Eucgr.D01247 Eucgr.B03966 Eucgr.A01856 Eucgr.E03298 Eucgr.E04312 Eucgr.L03259 Eucgr.K00588 Eucgr.G00052 Eucgr.I00450 Eucgr.B02125 Eucgr.J02694 Eucgr.C02896 Eucgr.I01431 Eucgr.F00363 Eucgr.G02039 Eucgr.G00613
Eucgr.A00398 Eucgr.I02315 Eucgr.K01669 Eucgr.K00327 Eucgr.E00243 Eucgr.C01951 Eucgr.H04942 Eucgr.F03635 Eucgr.A00246 Eucgr.G01814 Eucgr.E00937 Eucgr.E00814 Eucgr.I02693 Eucgr.B02548 Eucgr.J00523 Eucgr.B01311 Eucgr.A01348 Eucgr.H03127 Eucgr.G00738 Eucgr.B03384 Eucgr.C01969 Eucgr.J01844 Eucgr.J01825 Eucgr.C01428 Eucgr.C02200
Eucgr.D02016 Eucgr.C03832 Eucgr.G03166 Eucgr.F02155 Eucgr.A00998 Eucgr.B01115 Eucgr.E03901 Eucgr.C02152 Eucgr.E01366 Eucgr.I01141 Eucgr.I01555 Eucgr.H02268 Eucgr.H02419 Eucgr.J00748 Eucgr.H04683 Eucgr.L02367 Eucgr.B04027 Eucgr.D01751 Eucgr.F02331 Eucgr.L02937 Eucgr.H01860 Eucgr.G03013 Eucgr.I01518 Eucgr.C00081 Eucgr.E04248
Eucgr.L00241 Eucgr.K03269 Eucgr.B02622 Eucgr.C01126 Eucgr.I00904 Eucgr.J00926 Eucgr.C01098 Eucgr.C02717 Eucgr.I00598 Eucgr.J02973 Eucgr.A01339 Eucgr.I00260 Eucgr.C02284 Eucgr.J02982 Eucgr.K01240 Eucgr.A00990 Eucgr.K01224 Eucgr.C02889 Eucgr.A01061 Eucgr.A02964 Eucgr.J00038 Eucgr.G03061 Eucgr.A02314 Eucgr.E00561 Eucgr.K00221
Eucgr.E00393 Eucgr.B03824 Eucgr.A01221 Eucgr.E02343 Eucgr.C00196 Eucgr.F02438 Eucgr.F03267 Eucgr.K01543 Eucgr.I01242 Eucgr.E00422 Eucgr.J02702 Eucgr.F00464 Eucgr.A01308 Eucgr.H03426 Eucgr.G02584 Eucgr.E03983 Eucgr.D01947 Eucgr.B02529 Eucgr.C03938 Eucgr.A01680 Eucgr.I02307 Eucgr.F00655 Eucgr.G01261 Eucgr.F04425 Eucgr.B02522
Eucgr.C00478 Eucgr.J01469 Eucgr.I02587 Eucgr.E01295 Eucgr.K02312 Eucgr.A00492 Eucgr.D01252 Eucgr.J00901 Eucgr.F02373 Eucgr.B01797 Eucgr.I02371 Eucgr.G00570 Eucgr.H03290 Eucgr.E03378 Eucgr.C01044 Eucgr.B01710 Eucgr.H03928 Eucgr.I02043 Eucgr.K02740 Eucgr.F00390 Eucgr.E02064 Eucgr.F01179 Eucgr.E00642 Eucgr.D00349 Eucgr.F02038
Eucgr.A01880 Eucgr.K02355 Eucgr.K02838 Eucgr.H04675 Eucgr.L00588 Eucgr.F00606 Eucgr.K00651 Eucgr.D01232 Eucgr.J01594 Eucgr.B00513 Eucgr.H02354 Eucgr.G03138 Eucgr.K00951 Eucgr.B00131 Eucgr.L01010 Eucgr.E01851 Eucgr.H00674 Eucgr.C04285 Eucgr.H02860 Eucgr.J02179 Eucgr.K01623 Eucgr.J00009 Eucgr.E02066 Eucgr.B02735 Eucgr.K03501
Eucgr.K03533 Eucgr.F03967 Eucgr.A01258 Eucgr.H05116 Eucgr.F02313 Eucgr.C04205 Eucgr.J00754 Eucgr.G01812 Eucgr.H05083 Eucgr.E03510 Eucgr.K01888 Eucgr.F01533 Eucgr.C02248 Eucgr.D00320 Eucgr.F01827 Eucgr.E00159 Eucgr.K03476 Eucgr.F01597 Eucgr.F03308 Eucgr.E02070 Eucgr.I00398 Eucgr.C02688 Eucgr.B01335 Eucgr.B01066 Eucgr.F02763
Eucgr.K02606 Eucgr.F03025 Eucgr.D01174 Eucgr.H02807 Eucgr.D00319 Eucgr.L03197 Eucgr.H05076 Eucgr.I01565 Eucgr.K01331 Eucgr.B03730 Eucgr.I00571 Eucgr.E01727 Eucgr.A01352 Eucgr.H02608 Eucgr.D02205 Eucgr.L03490 Eucgr.C00727 Eucgr.F01171 Eucgr.G01777 Eucgr.B00736 Eucgr.A00858 Eucgr.K00600 Eucgr.G01683 Eucgr.E00382 Eucgr.H04119
Eucgr.H00727 Eucgr.H04036 Eucgr.H01244 Eucgr.D00188 Eucgr.K03559 Eucgr.G01201 Eucgr.D00217 Eucgr.F00866 Eucgr.C02170 Eucgr.E00980 Eucgr.E03634 Eucgr.A01242 Eucgr.K02566 Eucgr.F04086 Eucgr.C01607 Eucgr.H02916 Eucgr.C01334 Eucgr.I00649 Eucgr.F04388 Eucgr.F02479 Eucgr.C02681 Eucgr.B01214 Eucgr.H01824 Eucgr.E00260 Eucgr.G01718
Eucgr.E00492 Eucgr.H02010 Eucgr.I00176 Eucgr.L02884 Eucgr.G00024 Eucgr.D02343 Eucgr.H04004 Eucgr.F00004 Eucgr.H03636 Eucgr.I02799 Eucgr.H02262 Eucgr.K02452 Eucgr.G02467 Eucgr.I01429 Eucgr.K00925 Eucgr.H05108 Eucgr.F03808 Eucgr.G01119 Eucgr.J00558 Eucgr.A00375 Eucgr.D01436 Eucgr.H00059 Eucgr.F02572 Eucgr.H03604 Eucgr.E00326
Eucgr.L03241 Eucgr.A02185 Eucgr.D00723 Eucgr.E03346 Eucgr.B00533 Eucgr.L00681 Eucgr.C04280 Eucgr.B01824 Eucgr.H04726 Eucgr.J00836 Eucgr.I01172 Eucgr.J01485 Eucgr.C03709 Eucgr.F03335 Eucgr.I01818 Eucgr.H00194
